A KEGG organism pathway
Organism: Treponema ruminis (Prokaryotes > Bacteria > Spirochaetota > Treponema)
The steps and any description are KEGG's general ones. This genome's genes are matched to them by orthology.

Reaction sequence 1 (genes listed for only part of it):
(1) D-Glyceraldehyde 3-phosphate + Pyruvate <=> 1-Deoxy-D-xylulose 5-phosphate. Pyruvate + D-Glyceraldehyde 3-phosphate <=> 1-Deoxy-D-xylulose 5-phosphate + CO2 (R05636, EC 2.2.1.7). Catalysed by 1-deoxy-D-xylulose-5-phosphate synthase: dxs (DYE50_08055), DYE50_11015.
(2) 1-Deoxy-D-xylulose 5-phosphate => 2-C-Methyl-D-erythritol 4-phosphate. 2-C-Methyl-D-erythritol 4-phosphate + NADP+ <=> 1-Deoxy-D-xylulose 5-phosphate + NADPH + H+ (R05688, EC 1.1.1.267). Catalysed by 1-deoxy-D-xylulose-5-phosphate reductoisomerase: DYE50_05040.
(3) 2-C-Methyl-D-erythritol 4-phosphate => 4-(Cytidine 5'-diphospho)-2-C-methyl-D-erythritol. Reaction R05633. No gene is listed for this step.
(4) 4-(Cytidine 5'-diphospho)-2-C-methyl-D-erythritol => 2-Phospho-4-(cytidine 5'-diphospho)-2-C-methyl-D-erythritol. 4-(Cytidine 5'-diphospho)-2-C-methyl-D-erythritol + ATP <=> 2-Phospho-4-(cytidine 5'-diphospho)-2-C-methyl-D-erythritol + ADP (R05634, EC 2.7.1.148). Catalysed by 4-diphosphocytidyl-2-C-methyl-D-erythritol kinase: ispE (DYE50_09125).
(5) 2-Phospho-4-(cytidine 5'-diphospho)-2-C-methyl-D-erythritol => 2-C-Methyl-D-erythritol 2,4-cyclodiphosphate. Reaction R05637. No gene is listed for this step.
(6) 2-C-Methyl-D-erythritol 2,4-cyclodiphosphate => 1-Hydroxy-2-methyl-2-butenyl 4-diphosphate. 2-C-Methyl-D-erythritol 2,4-cyclodiphosphate + 2 Reduced ferredoxin <=> 1-Hydroxy-2-methyl-2-butenyl 4-diphosphate + H2O + 2 Oxidized ferredoxin (R08689, EC 1.17.7.1). Catalysed by (E)-4-hydroxy-3-methylbut-2-enyl-diphosphate synthase: DYE50_04550. Alternatively: 1-Hydroxy-2-methyl-2-butenyl 4-diphosphate + H2O + Oxidized flavodoxin <=> 2-C-Methyl-D-erythritol 2,4-cyclodiphosphate + Reduced flavodoxin (R10859, EC 1.17.7.3). Catalysed by (E)-4-hydroxy-3-methylbut-2-enyl-diphosphate synthase: DYE50_04550.
(7) 1-Hydroxy-2-methyl-2-butenyl 4-diphosphate => Isopentenyl diphosphate. 1-Hydroxy-2-methyl-2-butenyl 4-diphosphate + 2 Reduced ferredoxin + 2 H+ <=> Isopentenyl diphosphate + 2 Oxidized ferredoxin + H2O (R05884, EC 1.17.7.4). Catalysed by 4-hydroxy-3-methylbut-2-en-1-yl diphosphate reductase: ispH (DYE50_07820).
(8) Isopentenyl diphosphate <=> Dimethylallyl diphosphate. Reaction R01123. No gene is listed for this step.

Further reactions:
- 1-Hydroxy-2-methyl-2-butenyl 4-diphosphate => Dimethylallyl diphosphate. Dimethylallyl diphosphate + 2 Oxidized ferredoxin + H2O <=> 1-Hydroxy-2-methyl-2-butenyl 4-diphosphate + 2 Reduced ferredoxin + 2 H+ (R08210, EC 1.17.7.4). Catalysed by 4-hydroxy-3-methylbut-2-en-1-yl diphosphate reductase: ispH.
- trans,trans-Farnesyl diphosphate => di-trans,poly-cis-Undecaprenyl diphosphate. trans,trans-Farnesyl diphosphate + 8 Isopentenyl diphosphate <=> di-trans,poly-cis-Undecaprenyl diphosphate + 8 Diphosphate (R06447, EC 2.5.1.31). Catalysed by undecaprenyl diphosphate synthase: uppS (DYE50_05050).
- S-Farnesyl protein => Protein C-terminal S-farnesyl-L-cysteine. S-Farnesyl protein + H2O <=> Protein C-terminal S-farnesyl-L-cysteine + Peptide (R09845, EC 3.4.24.84). Catalysed by STE24 endopeptidase: DYE50_02040.

This pathway is Terpenoid backbone biosynthesis - Treponema ruminis.
KEGG pathway tri00900
Class: Metabolism > Metabolism of terpenoids and polyketides
